Pathway: Pentose and glucuronate interconversions - Nakamurella multipartita
KEGG pathway nml00040
Organism: Nakamurella multipartita (Prokaryotes > Bacteria > Actinomycetota > Nakamurella)
The steps and any description are KEGG's general ones. This genome's genes are matched to them by orthology.
Class: Metabolism > Carbohydrate metabolism

Reactions:
UDP-glucose <=> UDP-glucuronate. UDP-glucose + H2O + 2 NAD+ <=> UDP-glucuronate + 2 NADH + 2 H+ (R00286, EC 1.1.1.22). Catalysed by UDPglucose 6-dehydrogenase: Namu_4461.
Xylitol <=> D-Xylulose. Xylitol + NAD+ <=> D-Xylulose + NADH + H+ (R01896, EC 1.1.1.14). Catalysed by L-iditol 2-dehydrogenase: Namu_1529, Namu_1530, Namu_3324, Namu_4289.
D-Xylulose <=> D-Xylulose 5-phosphate. ATP + D-Xylulose <=> ADP + D-Xylulose 5-phosphate (R01639, EC 2.7.1.17). Catalysed by xylulokinase: Namu_1425.
D-Glucose 1-phosphate => UDP-glucose. UTP + D-Glucose 1-phosphate <=> Diphosphate + UDP-glucose (R00289, EC 2.7.7.9). Catalysed by UTP--glucose-1-phosphate uridylyltransferase: Namu_1767, Namu_4019.
D-Fructuronate <=> D-Mannonate. D-Mannonate + NAD+ <=> D-Fructuronate + NADH + H+ (R02454, EC 1.1.1.57). Catalysed by fructuronate reductase: Namu_4288.
D-Mannonate <=> 2-Dehydro-3-deoxy-D-gluconate. D-Mannonate <=> 2-Dehydro-3-deoxy-D-gluconate + H2O (R05606, EC 4.2.1.8). Catalysed by mannonate dehydratase: Namu_4287.
D-Xylose <=> D-Xylulose (R01432, EC 5.3.1.5). Catalysed by xylose isomerase: Namu_0181.
D-Ribulose 5-phosphate <=> D-Xylulose 5-phosphate (R01529, EC 5.1.3.1). Catalysed by ribulose-phosphate 3-epimerase: Namu_4153.
